Malonyl-CoA biosynthesis in Methylophilus rhizosphaerae

Class: Lipid metabolism. Proteins placed by automatic annotation (unreviewed entries).

Sub-pathway: malonyl-CoA from acetyl-CoA
Step 1 of 1: biotin carboxylase (EC 6.3.4.14). Genes: SAMN05192566_2344 (A0A1G9EEE2)
  N(6)-biotinyl-L-lysyl-[protein] + hydrogencarbonate + ATP = N(6)-carboxybiotinyl-L-lysyl-[protein] + ADP + phosphate + H(+) [RHEA:13501]
Step 1 of 1: acetyl-CoA carboxytransferase (EC 2.1.3.15). Genes: accD (SAMN05192566_0064, A0A1G8Z3B3), accA (SAMN05192566_0856, A0A1G9AWD9)
  N(6)-carboxybiotinyl-L-lysyl-[protein] + acetyl-CoA = N(6)-biotinyl-L-lysyl-[protein] + malonyl-CoA [RHEA:54728]

Not placed at a step:
Other members. Genes: SAMN05192566_0870 (A0A1G9AXL5)
